# Lysine biosynthesis - Clostridium neonatale
KEGG pathway cnn00300
Organism: Clostridium neonatale (Prokaryotes > Bacteria > Clostridia > Clostridium)
Genes are placed on KEGG's reference pathway by orthology. The organism may not use every step.
Class: Metabolism > Amino acid metabolism

Lysine biosynthesis, succinyl-DAP pathway, aspartate => lysine (module M00016, partly present)
(1) L-Aspartate => 4-Phospho-L-aspartate. ATP + L-Aspartate <=> ADP + 4-Phospho-L-aspartate (R00480, EC 2.7.2.4). Catalysed by aspartate kinase: dapG (CNEO_3309), CNEO_3712.
(2) 4-Phospho-L-aspartate => L-Aspartate 4-semialdehyde. L-Aspartate 4-semialdehyde + Orthophosphate + NADP+ <=> 4-Phospho-L-aspartate + NADPH + H+ (R02291, EC 1.2.1.11). Catalysed by aspartate-semialdehyde dehydrogenase: asd (CNEO_2018).
(3) L-Aspartate 4-semialdehyde => (2S,4S)-4-Hydroxy-2,3,4,5-tetrahydrodipicolinate. L-Aspartate 4-semialdehyde + Pyruvate <=> (2S,4S)-4-Hydroxy-2,3,4,5-tetrahydrodipicolinate + H2O (R10147, EC 4.3.3.7). Catalysed by 4-hydroxy-tetrahydrodipicolinate synthase: dapA (CNEO_2017), dapA (CNEO_4367), dapA (CNEO_4594).
(4) (2S,4S)-4-Hydroxy-2,3,4,5-tetrahydrodipicolinate => 2,3,4,5-Tetrahydrodipicolinate. 2,3,4,5-Tetrahydrodipicolinate + NAD+ + H2O <=> (2S,4S)-4-Hydroxy-2,3,4,5-tetrahydrodipicolinate + NADH + H+ (R04198, EC 1.17.1.8). Catalysed by 4-hydroxy-tetrahydrodipicolinate reductase: dapB (CNEO_2016). Alternatively: 2,3,4,5-Tetrahydrodipicolinate + NADP+ + H2O <=> (2S,4S)-4-Hydroxy-2,3,4,5-tetrahydrodipicolinate + NADPH + H+ (R04199, EC 1.17.1.8). Catalysed by 4-hydroxy-tetrahydrodipicolinate reductase: dapB.
(5) 2,3,4,5-Tetrahydrodipicolinate => N-Succinyl-2-L-amino-6-oxoheptanedioate. Succinyl-CoA + 2,3,4,5-Tetrahydrodipicolinate + H2O <=> CoA + N-Succinyl-2-L-amino-6-oxoheptanedioate (R04365, EC 2.3.1.117). Catalysed by 2,3,4,5-tetrahydropyridine-2,6-dicarboxylate N-succinyltransferase: dapH (CNEO_2010).
(6) N-Succinyl-2-L-amino-6-oxoheptanedioate <=> N-Succinyl-LL-2,6-diaminoheptanedioate. N-Succinyl-LL-2,6-diaminoheptanedioate + 2-Oxoglutarate <=> N-Succinyl-2-L-amino-6-oxoheptanedioate + L-Glutamate (R04475, EC 2.6.1.17). Catalysed by acetylornithine/N-succinyldiaminopimelate aminotransferase: argD (CNEO_2051), argD (CNEO_4067).
(7) N-Succinyl-LL-2,6-diaminoheptanedioate => LL-2,6-Diaminoheptanedioate. N-Succinyl-LL-2,6-diaminoheptanedioate + H2O <=> Succinate + LL-2,6-Diaminoheptanedioate (R02734, EC 3.5.1.18). Catalysed by succinyl-diaminopimelate desuccinylase: CNEO_2649.
(8) LL-2,6-Diaminoheptanedioate <=> meso-2,6-Diaminoheptanedioate (R02735, EC 5.1.1.7). Catalysed by diaminopimelate epimerase: dapF (CNEO_2086).
(9) meso-2,6-Diaminoheptanedioate => L-Lysine. Reaction R00451. No gene is listed for this step.

Further reactions
* 2-Oxoadipate <=> L-2-Aminoadipate. L-2-Aminoadipate + 2-Oxoglutarate <=> 2-Oxoadipate + L-Glutamate (R01939, EC 2.6.1.39). Catalysed by 2-aminoadipate transaminase: CNEO_1306.
* meso-2,6-Diaminoheptanedioate => UDP-N-acetylmuramoyl-L-alanyl-gamma-D-glutamyl-meso-2,6-diaminopimelate. ATP + UDP-N-acetylmuramoyl-L-alanyl-D-glutamate + meso-2,6-Diaminoheptanedioate <=> ADP + Orthophosphate + UDP-N-acetylmuramoyl-L-alanyl-gamma-D-glutamyl-meso-2,6-diaminopimelate (R02788, EC 6.3.2.13). Catalysed by UDP-N-acetylmuramoyl-L-alanyl-D-glutamate--2,6-diaminopimelate ligase: murE (CNEO_2067).
* UDP-N-acetylmuramoyl-L-alanyl-gamma-D-glutamyl-meso-2,6-diaminopimelate => UDP-N-acetylmuramoyl-L-alanyl-D-glutamyl-6-carboxy-L-lysyl-D-alanyl-D-alanine. ATP + UDP-N-acetylmuramoyl-L-alanyl-gamma-D-glutamyl-meso-2,6-diaminopimelate + D-Alanyl-D-alanine <=> ADP + Orthophosphate + UDP-N-acetylmuramoyl-L-alanyl-D-glutamyl-6-carboxy-L-lysyl-D-alanyl-D-alanine (R04617, EC 6.3.2.10). Catalysed by UDP-N-acetylmuramoyl-tripeptide--D-alanyl-D-alanine ligase: murF (CNEO_2068).
* L-Homoserine <=> L-Aspartate 4-semialdehyde. L-Homoserine + NAD+ <=> L-Aspartate 4-semialdehyde + NADH + H+ (R01773, EC 1.1.1.3). Catalysed by homoserine dehydrogenase: hom (CNEO_1921).
* L-Homoserine <=> L-Aspartate 4-semialdehyde. L-Homoserine + NADP+ <=> L-Aspartate 4-semialdehyde + NADPH + H+ (R01775, EC 1.1.1.3). Catalysed by homoserine dehydrogenase: hom.
